# Valine, leucine and isoleucine biosynthesis - Pyricularia pennisetigena
KEGG pathway ppei00290
Organism: Pyricularia pennisetigena (Eukaryotes > Fungi > Ascomycetes > Sordariomycetes)
Projected from a reference pathway through KEGG orthologs, so not all of it need apply to this organism.
Class: Metabolism > Amino acid metabolism

Valine/isoleucine biosynthesis, pyruvate => valine / 2-oxobutanoate => isoleucine (module M00019, complete in this genome)
1. Pyruvate => (S)-2-Acetolactate. (S)-2-Acetolactate + CO2 <=> 2 Pyruvate (R00226, EC 2.2.1.6). Catalysed by acetolactate synthase I/II/III large subunit: PpBr36_07339; acetolactate synthase I/III small subunit: PpBr36_08034.
2. (S)-2-Acetolactate <=> 3-Hydroxy-3-methyl-2-oxobutanoic acid (R05071, EC 1.1.1.86). Catalysed by ketol-acid reductoisomerase: PpBr36_01331.
3. 3-Hydroxy-3-methyl-2-oxobutanoic acid <=> (R)-2,3-Dihydroxy-3-methylbutanoate. (R)-2,3-Dihydroxy-3-methylbutanoate + NADP+ <=> 3-Hydroxy-3-methyl-2-oxobutanoic acid + NADPH + H+ (R04440, EC 1.1.1.86). Catalysed by ketol-acid reductoisomerase: PpBr36_01331.
  Alternative to steps 2-3: (S)-2-Acetolactate => (R)-2,3-Dihydroxy-3-methylbutanoate. (R)-2,3-Dihydroxy-3-methylbutanoate + NADP+ <=> (S)-2-Acetolactate + NADPH + H+ (R04439, EC 1.1.1.86). Catalysed by ketol-acid reductoisomerase: PpBr36_01331.
4. (R)-2,3-Dihydroxy-3-methylbutanoate => 3-Methyl-2-oxobutanoic acid. (R)-2,3-Dihydroxy-3-methylbutanoate <=> 3-Methyl-2-oxobutanoic acid + H2O (R04441, EC 4.2.1.9). Catalysed by dihydroxy-acid dehydratase: PpBr36_07819, PpBr36_07995.
5. 3-Methyl-2-oxobutanoic acid => L-Valine. L-Valine + 2-Oxoglutarate <=> 3-Methyl-2-oxobutanoic acid + L-Glutamate (R01214, EC 2.6.1.42). Catalysed by branched-chain amino acid aminotransferase: PpBr36_07081, PpBr36_08197, PpBr36_10520.
6. New starting compound: 2-Oxobutanoate => (S)-2-Aceto-2-hydroxybutanoate. Pyruvate + 2-Oxobutanoate <=> (S)-2-Aceto-2-hydroxybutanoate + CO2 (R08648, EC 2.2.1.6). Catalysed by acetolactate synthase I/II/III large subunit: PpBr36_07339; acetolactate synthase I/III small subunit: PpBr36_08034.
7. (S)-2-Aceto-2-hydroxybutanoate <=> (R)-3-Hydroxy-3-methyl-2-oxopentanoate (R05069, EC 1.1.1.86). Catalysed by ketol-acid reductoisomerase: PpBr36_01331.
8. (R)-3-Hydroxy-3-methyl-2-oxopentanoate <=> (R)-2,3-Dihydroxy-3-methylpentanoate. (R)-2,3-Dihydroxy-3-methylpentanoate + NADP+ <=> (R)-3-Hydroxy-3-methyl-2-oxopentanoate + NADPH + H+ (R05068, EC 1.1.1.86). Catalysed by ketol-acid reductoisomerase: PpBr36_01331.
9. (R)-2,3-Dihydroxy-3-methylpentanoate => (S)-3-Methyl-2-oxopentanoic acid. (R)-2,3-Dihydroxy-3-methylpentanoate <=> (S)-3-Methyl-2-oxopentanoic acid + H2O (R05070, EC 4.2.1.9). Catalysed by dihydroxy-acid dehydratase: PpBr36_07819, PpBr36_07995.
10. (S)-3-Methyl-2-oxopentanoic acid => L-Isoleucine. L-Isoleucine + 2-Oxoglutarate <=> (S)-3-Methyl-2-oxopentanoic acid + L-Glutamate (R02199, EC 2.6.1.42). Catalysed by branched-chain amino acid aminotransferase: PpBr36_07081, PpBr36_08197, PpBr36_10520.

Leucine biosynthesis, 2-oxoisovalerate => 2-oxoisocaproate (module M00432, complete in this genome)
1. 3-Methyl-2-oxobutanoic acid + Acetyl-CoA => alpha-Isopropylmalate. alpha-Isopropylmalate + CoA <=> Acetyl-CoA + 3-Methyl-2-oxobutanoic acid + H2O (R01213, EC 2.3.3.13). Catalysed by 2-isopropylmalate synthase: PpBr36_03995, PpBr36_05654.
2. alpha-Isopropylmalate <=> (2R,3S)-3-Isopropylmalate. alpha-Isopropylmalate <=> 2-Isopropylmaleate + H2O (R03968, EC 4.2.1.33). Catalysed by 3-isopropylmalate dehydratase: PpBr36_01071. Then: (2R,3S)-3-Isopropylmalate <=> 2-Isopropylmaleate + H2O (R04001, EC 4.2.1.33). Catalysed by 3-isopropylmalate dehydratase: PpBr36_01071.
3. (2R,3S)-3-Isopropylmalate => 4-Methyl-2-oxopentanoate. (2R,3S)-3-Isopropylmalate + NAD+ <=> (2S)-2-Isopropyl-3-oxosuccinate + NADH + H+ (R04426, EC 1.1.1.85). Catalysed by 3-isopropylmalate dehydrogenase: PpBr36_03602. Then: 4-Methyl-2-oxopentanoate + CO2 <=> (2S)-2-Isopropyl-3-oxosuccinate (R01652). Non-enzymatic.

Further reactions
  L-Threonine => 2-Oxobutanoate. L-Threonine <=> 2-Oxobutanoate + Ammonia (R00996, EC 4.3.1.19). Catalysed by threonine dehydratase: PpBr36_01868, PpBr36_03155; L-serine/L-threonine ammonia-lyase: PpBr36_07427.
  D-erythro-3-Methylmalate => 2-Oxobutanoate. 2-Oxobutanoate + CO2 + NADH + H+ <=> D-erythro-3-Methylmalate + NAD+ (R00994, EC 1.1.1.85). Catalysed by 3-isopropylmalate dehydrogenase: PpBr36_03602.
  L-Leucine <=> 4-Methyl-2-oxopentanoate. L-Leucine + 2-Oxoglutarate <=> 4-Methyl-2-oxopentanoate + L-Glutamate (R01090, EC 2.6.1.42). Catalysed by branched-chain amino acid aminotransferase: PpBr36_07081, PpBr36_08197, PpBr36_10520.

Modules complete in this genome
  Valine/isoleucine biosynthesis, pyruvate => valine / 2-oxobutanoate => isoleucine (M00019)
  Isoleucine biosynthesis, threonine => 2-oxobutanoate => isoleucine (M00570)
  Leucine biosynthesis, 2-oxoisovalerate => 2-oxoisocaproate (M00432)
